Organism: Elaeis guineensis
Source: MapMan bin assignment (PLAZA 5.0)

Genes assigned to this bin (3):
- p5.00_sc00072_p0107
- p5.00_sc00127_p0023
- p5.00_sc00303_p0003

MapMan bin: Protein biosynthesis > ribosome biogenesis > small ribosomal subunit (SSU) > SSU proteome > component RPS2
Identifier: 17.1.3.1.2
Parent bin: Protein biosynthesis > ribosome biogenesis > small ribosomal subunit (SSU) > SSU proteome
